Fatty acid beta-oxidation in Pseudofulvimonas gallinarii

Class: Lipid metabolism. Proteins placed by automatic annotation (unreviewed entries).

Member: long-chain-acyl-CoA dehydrogenase (EC 1.3.8.8); medium-chain acyl-CoA dehydrogenase (EC 1.3.8.7). Genes: EDC25_10834 (A0A4S3KWQ4)
  a long-chain 2,3-saturated fatty acyl-CoA + oxidized [electron-transfer flavoprotein] + H(+) = a long-chain (2E)-enoyl-CoA + reduced [electron-transfer flavoprotein] [RHEA:17721]
  a medium-chain 2,3-saturated fatty acyl-CoA + oxidized [electron-transfer flavoprotein] + H(+) = a medium-chain (2E)-enoyl-CoA + reduced [electron-transfer flavoprotein] [RHEA:14477]
Member: 3-hydroxyacyl-CoA dehydrogenase (EC 1.1.1.35). Genes: EDC25_10169 (A0A4R3LLU3), EDC25_10450 (A0A4S3KW91)
  a (3S)-3-hydroxyacyl-CoA + NAD(+) = a 3-oxoacyl-CoA + NADH + H(+) [RHEA:22432]
